Organism: Triticum aestivum
Source: MapMan bin assignment (PLAZA 5.0)

Membrane subcomplex M (39):
LOC123052754 LOC123123281 ndhC ndhE ndhG TraesCS1B03G1047100 TraesCS1B03G1091000 TraesCS1B03G1091100 TraesCS1D03G0340200 TraesCS1D03G0460800 TraesCS2B03G1570000 TraesCS3A03G0999700 TraesCS3A03G0999800 TraesCS3B03G0294700 TraesCS3B03G0445800 TraesCS3B03G0454200 TraesCS3B03G0454500 TraesCS3B03G1133500 TraesCS4A03G0316300 TraesCS4A03G0383700 TraesCS4A03G0393700 TraesCS4B03G0651100 TraesCS4D03G0329300 TraesCS4D03G0348100 TraesCS5A03G0024800
TraesCS5A03G0950700 TraesCS5A03G0951400 TraesCS5B03G0640700 TraesCS5B03G0640800 TraesCS5B03G0650600 TraesCS5D03G0015500 TraesCS6A03G0269200 TraesCS6D03G0353900 TraesCS7A03G0699600 TraesCS7B03G0242700 TraesCS7D03G0577500 TraesCS7D03G0577600 TraesCSU03G0168600 TraesCSU03G0276300

Subcomplex A (37):
- LOC123046158 (NAD(P)H-quinone oxidoreductase subunit M, chloroplastic)
- LOC123054043 (NAD(P)H-quinone oxidoreductase subunit M, chloroplastic)
- LOC123059482 (NAD(P)H-quinone oxidoreductase subunit O, chloroplastic)
- LOC123062951 (NAD(P)H-quinone oxidoreductase subunit N, chloroplastic)
- LOC123071818 (NAD(P)H-quinone oxidoreductase subunit N, chloroplastic)
- LOC123072622 (NAD(P)H-quinone oxidoreductase subunit O, chloroplastic)
- LOC123075785 (NAD(P)H-quinone oxidoreductase subunit O, chloroplastic)
- LOC123107121 (NAD(P)H-quinone oxidoreductase subunit L, chloroplastic)
- LOC123121673 (NAD(P)H-quinone oxidoreductase subunit L, chloroplastic)
- LOC123189930 (NAD(P)H-quinone oxidoreductase subunit M, chloroplastic)
- ndhH (NADH dehydrogenase subunit 7)
- TraesCS1A03G0929000
- TraesCS1B03G1091200
- TraesCS1B03G1091500
- TraesCS1D03G0437200
- TraesCS1D03G0442100
- TraesCS1D03G0466700
- TraesCS1D03G0473000
- TraesCS1D03G0518800
- TraesCS1D03G0518900
- TraesCS2A03G0649700
- TraesCS2D03G0545000
- TraesCS2D03G0545300
- TraesCS2D03G1272500
- TraesCS3A03G0999900
- TraesCS3B03G0454600
- TraesCS3D03G0886900
- TraesCS4A03G0238900
- TraesCS4A03G0316400
- TraesCS4A03G0384100
- TraesCS4D03G0386200
- TraesCS5B03G0601900
- TraesCS5B03G0650500
- TraesCS5D03G1014900
- TraesCS7B03G1065000
- TraesCSU03G0369400
- TraesCSU03G0416000

Subcomplex B (15):
LOC123072115, LOC123080396, LOC123084883, LOC123086806, LOC123091170, LOC123093208, LOC123096170, LOC123098473, LOC123128385, LOC123138243, LOC123145501, LOC123152998, LOC123161036, LOC123169026, TraesCS3A03G1030000

Lumen subcomplex L (19):
- LOC123053528 (photosynthetic NDH subunit of lumenal location 3, chloroplastic)
- LOC123117358 (photosynthetic NDH subunit of lumenal location 3, chloroplastic)
- LOC123085487 (photosynthetic NDH subunit of lumenal location 1, chloroplastic)
- LOC123092559 (photosynthetic NDH subunit of lumenal location 1, chloroplastic)
- LOC123134517 (photosynthetic NDH subunit of lumenal location 4, chloroplastic)
- LOC123189420 (photosynthetic NDH subunit of lumenal location 3, chloroplastic)
- LOC123179793 (photosynthetic NDH subunit of lumenal location 5, chloroplastic)
- LOC123097864 (photosynthetic NDH subunit of lumenal location 1, chloroplastic)
- LOC123130629 (photosynthetic NDH subunit of lumenal location 2, chloroplastic)
- LOC123045656 (photosynthetic NDH subunit of lumenal location 3, chloroplastic)
- LOC123130958 (photosynthetic NDH subunit of lumenal location 4, chloroplastic)
- LOC123141795 (photosynthetic NDH subunit of lumenal location 4, chloroplastic)
- LOC123134130 (photosynthetic NDH subunit of lumenal location 2, chloroplastic)
- LOC123095860 (photosynthetic NDH subunit of lumenal location 2, chloroplastic)
- LOC123125885 (photosynthetic NDH subunit of lumenal location 3, chloroplastic)
- LOC123184521 (photosynthetic NDH subunit of lumenal location 5, chloroplastic)
- LOC123141478 (photosynthetic NDH subunit of lumenal location 2, chloroplastic)
- LOC123108141 (photosynthetic NDH subunit of lumenal location 3, chloroplastic)
- LOC123102956 (photosynthetic NDH subunit of lumenal location 5, chloroplastic)

Electron donor-binding subcomplex E (12):
LOC123041001 LOC123052127 LOC123086549 LOC123091388 LOC123096358 LOC123102771 LOC123110994 LOC123113566 LOC123119914 LOC123180568 LOC123185002 LOC123191751

Assembly and maintenance (44):
LOC123087457 LOC123105015 LOC123070585 LOC123106003 TraesCS2D03G1186000 LOC123146945 TraesCS6A03G0397500 TraesCS3B03G0849500 LOC123153377 LOC123122656 LOC123045560 LOC123104849 LOC123135383 LOC123135384 LOC123111667 LOC123189862 LOC123121163 LOC123131576 LOC123133243 LOC123136656 LOC123142923 LOC123131785 LOC123103463 LOC123114473 LOC123189311
LOC123130010 LOC123088383 LOC123122820 LOC123133405 TraesCS2D03G0714700 LOC123051176 LOC123053965 LOC123166916 LOC123078990 LOC123046084 LOC123123902 LOC123165980 LOC123143086 LOC123093833 LOC123144154 LOC123113127 LOC123099055 LOC123113307 LOC123061895

MapMan bin: Photosynthesis > photophosphorylation > chlororespiration > NADH dehydrogenase-like (NDH) complex
Identifier: 1.1.8.1
Parent bin: Photosynthesis > photophosphorylation > chlororespiration
Child terms with annotated genes: Photosynthesis > photophosphorylation > chlororespiration > NADH dehydrogenase-like (NDH) complex > membrane subcomplex M (39); Photosynthesis > photophosphorylation > chlororespiration > NADH dehydrogenase-like (NDH) complex > subcomplex A (37); Photosynthesis > photophosphorylation > chlororespiration > NADH dehydrogenase-like (NDH) complex > subcomplex B (15); Photosynthesis > photophosphorylation > chlororespiration > NADH dehydrogenase-like (NDH) complex > lumen subcomplex L (19); Photosynthesis > photophosphorylation > chlororespiration > NADH dehydrogenase-like (NDH) complex > electron donor-binding subcomplex E (12); Photosynthesis > photophosphorylation > chlororespiration > NADH dehydrogenase-like (NDH) complex > assembly and maintenance (44)
